EMBL GEMs Meiothermus cerbereus DSM 11376: Lysine metabolism
Organism: Meiothermus cerbereus DSM 11376
16 reactions and 10 genes.
The model file names no subsystems; reactions are grouped by the subsystem or pathway that their identifiers have in BiGG, VMH, KEGG or MetaCyc, so a group may be only a fragment of its pathway.

- L-Lysine + O2 -> CO2 + H+ + H2O + 5-Aminopentanamide in the cytosol. Lysine oxygenase (EC 1.13.12.2), no gene assigned.
- H2O + 5-Aminopentanamide -> 5-Aminopentanoate + Ammonia in the cytosol. APENTAMAH (EC 3.5.1.30), encoded by WP_027876223.1.
- 2-Oxoglutarate + 5-Aminopentanoate <-> L-Glutamate + 5-Oxopentanoate in the cytosol. 5-aminopentanoate:2-oxoglutarate aminotransferase (EC 2.6.1.48), encoded by WP_027877106.1.
- L-Glutamate + 2 Oxoadipate <-> 2-Oxoglutarate + L 2 Aminoadipate in the cytosol. 2 aminoadipate transaminase (EC 2.6.1.39), no gene assigned.
- 2-Oxoglutarate + D-Lysine <-> D-Glutamate + 6-Amino-2-oxohexanoate in the cytosol. D Lysine2 oxoglutarate aminotransferase, no gene assigned.
- 6-Amino-2-oxohexanoate <-> H2O + Delta1-Piperideine-2-carboxylate in the cytosol. PPD2CSPp spontaneous cyclization reaction, no gene assigned.
- H+ + Nicotinamide adenine dinucleotide phosphate - reduced + Delta1-Piperideine-2-carboxylate -> Nicotinamide adenine dinucleotide phosphate + L-Pipecolate in the cytosol. L PipecolateNADP 2 oxidoreductase (EC 1.5.1.21), encoded by WP_027876965.1.
- O2 + L-Pipecolate -> H+ + Hydrogen peroxide + 2,3,4,5-Tetrahydropyridine-2-carboxylate in the cytosol. L Pipecolateoxygen 1 6 oxidoreductase (EC 1.5.3.7), no gene assigned.
- H+ + H2O + 2,3,4,5-Tetrahydropyridine-2-carboxylate <-> L 2 Aminoadipate 6 semialdehyde in the cytosol. AAPSAS (EC 1.2.1.31, 1.4.1.18), no gene assigned.
- H2O + Nicotinamide adenine dinucleotide + L 2 Aminoadipate 6 semialdehyde -> 2 H+ + Nicotinamide adenine dinucleotide - reduced + L 2 Aminoadipate in the cytosol. L-aminoadipate-semialdehyde dehydrogenase (NADH) (EC 1.2.1.31), no gene assigned.
- H2O + Nicotinamide adenine dinucleotide + 5-Oxopentanoate -> 2 H+ + Nicotinamide adenine dinucleotide - reduced + Glutarate in the cytosol. Glutarate-semialdehyde:NAD+ oxidoreductase (EC 1.2.1.20), encoded by WP_027876048.1 or WP_027876425.1 or WP_027877045.1.
- ATP + Coenzyme A + Glutarate -> ADP + Phosphate + Glutaryl-CoA in the cytosol. Glutaryl-CoA synthetase (EC 6.2.1.6), encoded by WP_027877423.1.
- Flavin adenine dinucleotide oxidized + H+ + Glutaryl-CoA -> Crotonoyl-CoA + CO2 + Flavin adenine dinucleotide reduced in the cytosol. Glutaryl-CoA dehydrogenase (citosol) (EC 1.3.99.7), encoded by WP_027875995.1.
- L-Lysine <-> D-Lysine in the cytosol. Lysine racemase (EC 5.1.1.9), no gene assigned.
- H+ + 2 Oxoadipate + Lipoamide -> CO2 + S-Glutaryldihydrolipoamide in the cytosol. 2 Oxoadipatelipoamde 2 oxidoreductase decarboxylating and acceptor succinylating (EC 1.2.4.2), encoded by WP_027876581.1.
- Coenzyme A + S-Glutaryldihydrolipoamide -> Dihydrolipoamide + Glutaryl-CoA in the cytosol. Glutaryl CoAdihydrolipoamide S succinyltransferase (EC 2.3.1.61), encoded by WP_027876582.1.

Genes: WP_027876965.1, WP_027876223.1, WP_027877106.1, WP_027877423.1, WP_027876582.1, WP_027875995.1, WP_027876581.1, WP_027876048.1, WP_027876425.1, WP_027877045.1